One subsystem of EMBL GEMs Oscillatoria acuminata PCC 6304, a genome-scale metabolic model of Oscillatoria acuminata PCC 6304: 10 reactions and 20 genes.
The model file names no subsystems; reactions are grouped by the subsystem or pathway that their identifiers have in BiGG, VMH, KEGG or MetaCyc, so a group may be only a fragment of its pathway.

reaction | equation | compartment | EC | gene rule | PMID
Alanyl aminopeptidase (cys-gly) | Cys-Gly + H2O => L-Cysteine + Glycine | cytosol | 3.4.13.18 | WP_015149768.1 or WP_015150368.1 or WP_015151052.1 | -
Cysteine desulfurase | L-Cysteine => L-Alanine + Sulfur | cytosol | - | WP_015149768.1 | -
Cysteine transaminase | 2-Oxoglutarate + L-Cysteine <=> L-Glutamate + Mercaptopyruvate | cytosol | 2.6.1.3 | WP_015149474.1 | -
Sulfate adenyltransferase | ATP + GTP + H2O + Sulfate => Adenosine 5'-phosphosulfate + GDP + Phosphate + Diphosphate | cytosol | 2.7.7.4 | WP_015150336.1 | -
Adenylyl-sulfate kinase | Adenosine 5'-phosphosulfate + ATP => ADP + H+ + 3'-Phosphoadenylyl sulfate | cytosol | 2.7.1.25 | WP_015147698.1 or WP_015148020.1 | -
Phosphoadenylyl-sulfate reductase (thioredoxin) | 3'-Phosphoadenylyl sulfate + Reduced thioredoxin => 2 H+ + Adenosine 3',5'-bisphosphate + Sulfite + Oxidized thioredoxin | cytosol | 1.8.4.8 | WP_015151304.1 or WP_015151422.1 or WP_044197399.1 | -
3',5'-bisphosphate nucleotidase | H2O + Adenosine 3',5'-bisphosphate => AMP + Phosphate | cytosol | 3.1.3.7 | WP_015146942.1 or WP_015149031.1 or WP_015149334.1 | -
Phosphoadenylyl-sulfate reductase (glutaredoxin) | Glutaredoxin (reduced) + 3'-Phosphoadenylyl sulfate => Glutaredoxin (oxidized) + 2 H+ + Adenosine 3',5'-bisphosphate + Sulfite | cytosol | 1.8.4.8 | WP_015149759.1 or WP_044196491.1 | -
Serine O-acetyltransferase | Acetyl-CoA + L-Serine <=> O-Acetyl-L-serine + CoA | cytosol | 2.3.1.30 | WP_015151874.1 | -
Cysteine synthase | O-Acetyl-L-serine + Hydrogen sulfide => Acetate + L-Cysteine + H+ | cytosol | 2.5.1.65 | WP_015148147.1 or WP_015148538.1 or WP_015149153.1 or WP_015152039.1 | -

Subsystem: Cysteine Metabolism